L-proline degradation into L-glutamate in Thermodesulfobium acidiphilum

Class: Amino-acid degradation. Proteins placed by automatic annotation (unreviewed entries).

Sub-pathway: L-glutamate from L-proline
Step 1 of 2: proline dehydrogenase (EC 1.5.5.2). Genes: TDSAC_0671 (A0A2R4W000)
  L-proline + a quinone = (S)-1-pyrroline-5-carboxylate + a quinol + H(+) [RHEA:23784]
Step 2 of 2: L-glutamate gamma-semialdehyde dehydrogenase (EC 1.2.1.88). Genes: TDSAC_0670 (A0A2R4VZR0)
  L-glutamate 5-semialdehyde + NAD(+) + H2O = L-glutamate + NADH + 2 H(+) [RHEA:30235]
